# Pdk2
Organism: Rattus norvegicus (translated from human by orthology)
Modification: phosphorylation

Substrates and sites (the sources may list a subunit or partner of the modifying enzyme):
- Akt1: Ser473 [SIGNOR; PMID 19951971]; Ser473 [REACH, SIGNOR, Sparser; PMID 10226025, 11369519, 19951971, 21998731, 23006971, 24931005, 29562639]
- Pdha1: Ser232 [PhosphoSite, SIGNOR; PMID 11485553, 7782287]; Ser232 [SIGNOR; PMID 11485553, 7782287]; Ser293 [HPRD, KEA, PhosphoSite, SIGNOR, phosphoELM; PMID 11485553, 11486000, 12676647, 18212344, 18691976, 18767875, 19415658, 20166139, 15302935, 16436377, 17081983, 17474719, 7273851, 82003483, 7782287]; Ser293 [SIGNOR; PMID 11485553, 7782287]; Ser300 [HPRD, KEA, PhosphoSite, SIGNOR, phosphoELM; PMID 11485553, 11486000, 12676647, 18212344, 18691976, 18767875, 19415658, 20166139, 15302935, 16436377, 17081983, 17474719, 7273851, 82003483, 7782287]; Ser300 [SIGNOR; PMID 17474719, 7782287]
- Pdha2: Ser294 [HPRD, PhosphoSite, SIGNOR, phosphoELM; PMID 16436377]
- Sgk1: Thr256 [KEA, RLIMS-P; PMID 10191262, 10357815]; Ser421 [KEA, RLIMS-P, Sparser; PMID 10191262, 12023960, 12387817]